A KEGG organism pathway
Organism: Roseicyclus marinus (Prokaryotes > Bacteria > Alphaproteobacteria > Roseicyclus)
Genes are placed on KEGG's reference pathway by orthology. The organism may not use every step.

Reactions:
- L-Tryptophan => L-Formylkynurenine. L-Tryptophan + Oxygen <=> L-Formylkynurenine (R00678, EC 1.13.11.11). Catalysed by tryptophan 2,3-dioxygenase: kynA (MACH21_17150).
- 3-Hydroxy-L-kynurenine => 3-Hydroxyanthranilate. 3-Hydroxy-L-kynurenine + H2O <=> 3-Hydroxyanthranilate + L-Alanine (R02668, EC 3.7.1.3). Catalysed by kynureninase: kynU (MACH21_17140).
- 3-Hydroxyanthranilate => Cinnavalininate. 2 3-Hydroxyanthranilate + 4 Oxygen <=> Cinnavalininate + 2 Superoxide + 2 Hydrogen peroxide + 2 H+ (R02670, EC 1.11.1.21). Catalysed by catalase-peroxidase: katG1 (MACH21_21840).
- Indole-3-acetaldehyde => Indole-3-acetate. Indole-3-acetaldehyde + NAD+ + H2O <=> Indole-3-acetate + NADH + H+ (R02678, EC 1.2.1.3). Catalysed by aldehyde dehydrogenase (NAD+): MACH21_03010, MACH21_04580, MACH21_09090, ald_1 (MACH21_27630).
- (Indol-3-yl)acetamide => Indole-3-acetate. (Indol-3-yl)acetamide + H2O <=> Indole-3-acetate + Ammonia (R03096, EC 3.5.1.4). Catalysed by amidase: MACH21_17580.
- L-Formylkynurenine => Formylanthranilate. L-Formylkynurenine + H2O <=> Formylanthranilate + L-Alanine (R03936, EC 3.7.1.3). Catalysed by kynureninase: kynU.
- L-Kynurenine => Anthranilate. L-Kynurenine + H2O <=> Anthranilate + L-Alanine (R00987, EC 3.7.1.3). Catalysed by kynureninase: kynU.
- 3-Hydroxykynurenamine => 4,8-Dihydroxyquinoline. 3-Hydroxykynurenamine + Oxygen <=> 4,8-Dihydroxyquinoline + Ammonia + Hydrogen peroxide (R04907, EC 1.4.3.4). Catalysed by monoamine oxidase: MACH21_28330.
- 2-Oxoadipate => Glutaryl-CoA. 2-Oxoadipate + CoA + NAD+ <=> Glutaryl-CoA + CO2 + NADH + H+ (R01933, EC 1.2.1.-). Catalysed by dihydrolipoyl dehydrogenase: lpdA (MACH21_05140), MACH21_17480; 2-oxoglutarate dehydrogenase E2 component (dihydrolipoamide succinyltransferase): sucB (MACH21_05160).
- Glutaryl-CoA => Crotonoyl-CoA. Glutaryl-CoA + Electron-transferring flavoprotein <=> Crotonoyl-CoA + Reduced electron-transferring flavoprotein + CO2 (R02488, EC 1.3.8.6). Catalysed by glutaryl-CoA dehydrogenase: MACH21_21680.
- Crotonoyl-CoA => (S)-3-Hydroxybutanoyl-CoA. (S)-3-Hydroxybutanoyl-CoA <=> Crotonoyl-CoA + H2O (R03026, EC 4.2.1.17). Catalysed by 3-hydroxyacyl-CoA dehydrogenase / enoyl-CoA hydratase / 3-hydroxybutyryl-CoA epimerase: MACH21_09690.
- (S)-3-Hydroxybutanoyl-CoA => Acetoacetyl-CoA. (S)-3-Hydroxybutanoyl-CoA + NAD+ <=> Acetoacetyl-CoA + NADH + H+ (R01975, EC 1.1.1.35). Catalysed by 3-hydroxyacyl-CoA dehydrogenase / enoyl-CoA hydratase / 3-hydroxybutyryl-CoA epimerase: MACH21_09690.
- Acetoacetyl-CoA => Acetyl-CoA. 2 Acetyl-CoA <=> CoA + Acetoacetyl-CoA (R00238, EC 2.3.1.9). Catalysed by acetyl-CoA C-acetyltransferase: MACH21_02770, MACH21_09710, MACH21_30180, MACH21_32070.
- 5-Hydroxykynurenamine => 4,6-Dihydroxyquinoline. 5-Hydroxykynurenamine + H2O + Oxygen <=> 4,6-Dihydroxyquinoline + Ammonia + Hydrogen peroxide + H2O (R04908, EC 1.4.3.4). Catalysed by monoamine oxidase: MACH21_28330.
- Serotonin => 5-Hydroxyindoleacetaldehyde. Serotonin + H2O + Oxygen <=> 5-Hydroxyindoleacetaldehyde + Ammonia + Hydrogen peroxide (R02908, EC 1.4.3.4). Catalysed by monoamine oxidase: MACH21_28330.
- 5-Hydroxyindoleacetaldehyde => 5-Hydroxyindoleacetate. 5-Hydroxyindoleacetaldehyde + NAD+ + H2O <=> 5-Hydroxyindoleacetate + H+ + NADH (R04903, EC 1.2.1.3). Catalysed by aldehyde dehydrogenase (NAD+): MACH21_03010, MACH21_04580, MACH21_09090, ald_1.
- Tryptamine => Indole-3-acetaldehyde. Tryptamine + H2O + Oxygen <=> Indole-3-acetaldehyde + Ammonia + Hydrogen peroxide (R02173, EC 1.4.3.4). Catalysed by monoamine oxidase: MACH21_28330.

Name of this pathway: Tryptophan metabolism - Roseicyclus marinus
KEGG pathway rmai00380
Class: Metabolism > Amino acid metabolism
